DUMP biosynthesis in Sphingomonas suaedae

Class: Pyrimidine metabolism. Proteins placed by automatic annotation (unreviewed entries).

Sub-pathway: dUMP from dCTP (dUTP route)
Step 1 of 2: dCTP deaminase (EC 3.5.4.13). Genes: dcd (FPZ54_11565, A0A518RGM1)
  dCTP + H2O + H(+) = dUTP + NH4(+) [RHEA:22680]
Step 2 of 2: dUTP diphosphatase (EC 3.6.1.23). Genes: dut (FPZ54_19650, A0A518RKN4)
  dUTP + H2O = dUMP + diphosphate + H(+) [RHEA:10248]
